A KEGG organism pathway
Organism: Molothrus aeneus (bronzed cowbird) (Eukaryotes > Animals > Birds > Passeriformes)
The steps and any description are KEGG's general ones. This genome's genes are matched to them by orthology.
Only part of this genome's gene assignments is listed here.

Reaction sequence 1 (genes listed for only part of it)
(1) L-Glutamate => 4-Aminobutanoate. L-Glutamate <=> 4-Aminobutanoate + CO2 (R00261, EC 4.1.1.15). Catalysed by glutamate decarboxylase: GAD2 (136557887), GAD1 (136558863).
(2) 4-Aminobutanoate <=> Succinate semialdehyde. Reaction R01648 or R10178.
(3) Succinate semialdehyde => Succinate. Succinate semialdehyde + NAD+ + H2O <=> Succinate + NADH + H+ (R00713, EC 1.2.1.24). Catalysed by succinate-semialdehyde dehydrogenase: ALDH5A1 (136561562).

Further reactions
- L-Glutamate <=> Ammonia + 2-Oxoglutarate. L-Glutamate + NAD+ + H2O <=> 2-Oxoglutarate + Ammonia + NADH + H+ (R00243, EC 1.4.1.3). Catalysed by glutamate dehydrogenase (NAD(P)+): GLUD1 (136559170).
- L-Glutamate <=> Ammonia + 2-Oxoglutarate. L-Glutamate + NADP+ + H2O <=> 2-Oxoglutarate + Ammonia + NADPH + H+ (R00248, EC 1.4.1.3). Catalysed by glutamate dehydrogenase (NAD(P)+): GLUD1.
- L-Glutamate => L-Glutamine. ATP + L-Glutamate + Ammonia <=> ADP + Orthophosphate + L-Glutamine (R00253, EC 6.3.1.2). Catalysed by glutamine synthetase: GLUL (136559886), 136564670.
- L-Glutamine => Ammonia + L-Glutamate. L-Glutamine + H2O <=> L-Glutamate + Ammonia (R00256, EC 3.5.1.2, 6.3.5.5). Catalysed by glutaminase: GLS (136558556); carbamoyl-phosphate synthase / aspartate carbamoyltransferase / dihydroorotase: CAD (136555120).
- L-Glutamine => Carbamoyl phosphate. 2 ATP + L-Glutamine + HCO3- + H2O <=> 2 ADP + Orthophosphate + L-Glutamate + Carbamoyl phosphate (R00575, EC 6.3.5.5). Catalysed by carbamoyl-phosphate synthase / aspartate carbamoyltransferase / dihydroorotase: CAD.
- 2-Oxoglutaramate => 2-Oxoglutarate. 2-Oxoglutaramate + H2O <=> 2-Oxoglutarate + Ammonia (R00269, EC 3.5.1.3). Catalysed by omega-amidase: NIT2 (136571540).
- L-Glutamine => D-Glucosamine 6-phosphate. L-Glutamine + D-Fructose 6-phosphate <=> L-Glutamate + D-Glucosamine 6-phosphate (R00768, EC 2.6.1.16). Catalysed by glutamine---fructose-6-phosphate transaminase (isomerizing): GFPT2 (136563000), GFPT1 (136567670).
- L-Glutamine => 5-Phosphoribosylamine. 5-Phosphoribosylamine + Diphosphate + L-Glutamate <=> L-Glutamine + 5-Phospho-alpha-D-ribose 1-diphosphate + H2O (R01072, EC 2.4.2.14). Catalysed by amidophosphoribosyltransferase: PPAT (136555592).
- L-Alanine => Pyruvate. L-Alanine + Glyoxylate <=> Pyruvate + Glycine (R00369, EC 2.6.1.44). Catalysed by alanine-glyoxylate transaminase / (R)-3-amino-2-methylpropionate-pyruvate transaminase: AGXT2 (136568824); alanine-glyoxylate transaminase / serine-glyoxylate transaminase / serine-pyruvate transaminase: AGXT (136560706).
- 2-Oxosuccinamate => Oxaloacetate. 2-Oxosuccinamate + H2O <=> Oxaloacetate + Ammonia (R00348, EC 3.5.1.3). Catalysed by omega-amidase: NIT2.
- L-Aspartate <=> Oxaloacetate. L-Aspartate + 2-Oxoglutarate <=> Oxaloacetate + L-Glutamate (R00355, EC 2.6.1.1). Catalysed by aspartate aminotransferase, mitochondrial: GOT2 (136561201).
- D-Aspartate => Oxaloacetate. D-Aspartate + H2O + Oxygen <=> Oxaloacetate + Ammonia + Hydrogen peroxide (R00359, EC 1.4.3.1). Catalysed by D-aspartate oxidase: DDO (136554020).
- L-Asparagine => L-Aspartate. L-Asparagine + H2O <=> L-Aspartate + Ammonia (R00485, EC 3.5.1.1). Catalysed by L-asparaginase / beta-aspartyl-peptidase: ASRGL1 (136554988).
- L-Aspartate => N-Acetyl-L-aspartate. Acetyl-CoA + L-Aspartate <=> CoA + N-Acetyl-L-aspartate (R00487, EC 2.3.1.17). Catalysed by aspartate N-acetyltransferase: ASPNAT (136555742).
- L-Aspartate <=> L-Asparagine. ATP + L-Aspartate + L-Glutamine + H2O <=> AMP + Diphosphate + L-Asparagine + L-Glutamate (R00578, EC 6.3.5.4). Catalysed by asparagine synthase (glutamine-hydrolysing): ASNS (136558904).
- L-Aspartate => N6-(1,2-Dicarboxyethyl)-AMP. GTP + IMP + L-Aspartate <=> GDP + Orthophosphate + N6-(1,2-Dicarboxyethyl)-AMP (R01135, EC 6.3.4.4). Catalysed by adenylosuccinate synthase: ADSS2 (136554556), ADSS1 (136557969).
- N6-(1,2-Dicarboxyethyl)-AMP => Fumarate. N6-(1,2-Dicarboxyethyl)-AMP <=> Fumarate + AMP (R01083, EC 4.3.2.2). Catalysed by adenylosuccinate lyase: ADSL (136557061).
- L-Aspartate => N-Carbamoyl-L-aspartate. Carbamoyl phosphate + L-Aspartate <=> Orthophosphate + N-Carbamoyl-L-aspartate (R01397, EC 2.1.3.2). Catalysed by carbamoyl-phosphate synthase / aspartate carbamoyltransferase / dihydroorotase: CAD.
- L-Aspartate => N-(L-Arginino)succinate. ATP + L-Citrulline + L-Aspartate <=> AMP + Diphosphate + N-(L-Arginino)succinate (R01954, EC 6.3.4.5). Catalysed by argininosuccinate synthase: ASS1 (136564666).
- N-Acetylaspartylglutamate => N-Acetyl-L-aspartate. N-Acetylaspartylglutamate + H2O <=> N-Acetyl-L-aspartate + L-Glutamate (R10687, EC 3.4.17.21). Catalysed by glutamate carboxypeptidase II (folate hydrolase 1): 136569995.
- N-Acetylaspartylglutamylglutamate => N-Acetylaspartylglutamate. N-Acetylaspartylglutamylglutamate + H2O <=> N-Acetylaspartylglutamate + L-Glutamate (R10688, EC 3.4.17.21). Catalysed by glutamate carboxypeptidase II (folate hydrolase 1): 136569995.

Name of this pathway: Alanine, aspartate and glutamate metabolism - Molothrus aeneus (bronzed cowbird)
KEGG pathway maen00250
Class: Metabolism > Amino acid metabolism
